Glutathione metabolism - Misgurnus anguillicaudatus (oriental weatherfish)
KEGG pathway manu00480
Organism: Misgurnus anguillicaudatus (oriental weatherfish) (Eukaryotes > Animals > Fishes > Cypriniformes)
Derived from the reference map by orthology, which does not show that the pathway is active here.
Class: Metabolism > Metabolism of other amino acids

Glutathione biosynthesis, glutamate => glutathione (module M00118, complete in this genome)
1) L-Glutamate => gamma-L-Glutamyl-L-cysteine. ATP + L-Glutamate + L-Cysteine <=> ADP + Orthophosphate + gamma-L-Glutamyl-L-cysteine (R00894, EC 6.3.2.2). Catalysed by glutamate---cysteine ligase catalytic subunit: gclc (129415702); glutamate---cysteine ligase regulatory subunit: gclm (129413834).
2) gamma-L-Glutamyl-L-cysteine => Glutathione. ATP + gamma-L-Glutamyl-L-cysteine + Glycine <=> ADP + Orthophosphate + Glutathione (R00497, EC 6.3.2.3). Catalysed by glutathione synthase: gss (129430642).

Further reactions
* gamma-L-Glutamyl-L-cysteine => L-Cysteine + 5-Oxoproline. gamma-L-Glutamyl-L-cysteine <=> 5-Oxoproline + L-Cysteine (R02743, EC 4.3.2.9). Catalysed by gamma-glutamylcyclotransferase: ggctb (129448901), ggcta (129455934).
* 5-Oxoproline => L-Glutamate. ATP + 5-Oxoproline + 2 H2O <=> ADP + Orthophosphate + L-Glutamate (R00251, EC 3.5.2.9). Catalysed by 5-oxoprolinase (ATP-hydrolysing): oplah (129420456).
* NADPH + Glutathione disulfide => NADP+ + Glutathione. 2 Glutathione + NADP+ <=> Glutathione disulfide + NADPH + H+ (R00115, EC 1.8.1.7). Catalysed by glutathione reductase (NADPH): gsr (129422019).
* Glutathione => Glutathione disulfide. Hydrogen peroxide + 2 Glutathione <=> Glutathione disulfide + 2 H2O (R00274, EC 1.11.1.9). Catalysed by glutathione peroxidase: gpx8 (129415040), gpx2 (129417644), gpx9 (129421142), gpx3 (129422800), gpx1a (129427304), gpx7 (129431446), gpx1b (129449961).
* Glutathione => Cys-Gly + L-Glutamate. Glutathione + H2O <=> Cys-Gly + L-Glutamate (R00494, EC 3.4.19.13). Catalysed by gamma-glutamyltranspeptidase / glutathione hydrolase: 129431198, ggt6 (129440627); gamma-glutamyltranspeptidase / glutathione hydrolase / leukotriene-C4 hydrolase: ggt5a (129413532), ggt1a (129415069), 129433495, 129445320, 129445331, ggt1b (129446588), ggt5b (129446589).
* Cys-Gly => Glycine + L-Cysteine. Cys-Gly + H2O <=> L-Cysteine + Glycine (R00899, EC 3.4.11.1, 3.4.11.2). Catalysed by leucyl aminopeptidase: 129413682; aminopeptidase N: anpepa (129420817), anpepb.1 (129434233), 129434319; cytosol aminopeptidase: lap3 (129444733).
* Glutathione + L-Amino acid => (5-L-Glutamyl)-L-amino acid + Cys-Gly. Glutathione + L-Amino acid <=> Cys-Gly + (5-L-Glutamyl)-L-amino acid (R01262, EC 2.3.2.2). Catalysed by gamma-glutamyltranspeptidase / glutathione hydrolase: 129431198, ggt6; gamma-glutamyltranspeptidase / glutathione hydrolase / leukotriene-C4 hydrolase: ggt5a, ggt1a, 129433495, 129445320, 129445331, ggt1b, ggt5b.
* (5-L-Glutamyl)-L-amino acid <=> 5-Oxoproline + L-Amino acid (R03749, EC 4.3.2.9). Catalysed by gamma-glutamylcyclotransferase: ggctb, ggcta.
* Glutathione => Glutathione disulfide. Insulin + 2 Glutathione <=> Reduced insulin + Glutathione disulfide (R02824, EC 1.8.4.2). Catalysed by protein-disulfide reductase (glutathione): txndc12 (129442599).
* Glutathione => Glutathione disulfide. Lipid hydroperoxide + 2 Glutathione <=> Lipid + Glutathione disulfide + 2 H2O (R03167, EC 1.11.1.12). Catalysed by phospholipid-hydroperoxide glutathione peroxidase: 129443230, 129453119, 141362386.
* RX + Glutathione => R-S-Glutathione. RX + Glutathione <=> Halide + R-S-Glutathione (R03522, EC 2.5.1.18). Catalysed by glutathione S-transferase: gsto2 (129416197); glutathione S-transferase kappa 1: gstk1 (129448217); glutathione transferase: lancl1 (129445033).
* R-S-Glutathione => R-S-Cysteinylglycine + L-Glutamate. R-S-Glutathione + H2O <=> R-S-Cysteinylglycine + L-Glutamate (R03916, EC 2.3.2.2). Catalysed by gamma-glutamyltranspeptidase / glutathione hydrolase: 129431198, ggt6; gamma-glutamyltranspeptidase / glutathione hydrolase / leukotriene-C4 hydrolase: ggt5a, ggt1a, 129433495, 129445320, 129445331, ggt1b, ggt5b.
* R-S-Cysteinylglycine => S-Substituted L-cysteine + Glycine. R-S-Cysteinylglycine + H2O <=> S-Substituted L-cysteine + Glycine (R04951, EC 3.4.11.1, 3.4.11.2). Catalysed by leucyl aminopeptidase: 129413682; aminopeptidase N: anpepa, anpepb.1, 129434319; cytosol aminopeptidase: lap3.
* S-Substituted L-cysteine + Acetyl-CoA => S-Substituted N-acetyl-L-cysteine. Acetyl-CoA + S-Substituted L-cysteine <=> CoA + S-Substituted N-acetyl-L-cysteine (R04950, EC 2.3.1.80). Catalysed by N-acetyltransferase 8: nat8 (129415900), 129450878.
* Glutathione => Glutathione disulfide. Protein dithiol + Glutathione disulfide <=> Protein disulfide + 2 Glutathione (R03915, EC 1.8.4.2). Catalysed by protein-disulfide reductase (glutathione): txndc12.
* Glutathione <=> Cys-Gly + 5-Oxoproline (R11861, EC 4.3.2.7). Catalysed by glutathione-specific gamma-glutamylcyclotransferase: chac2 (129420402), chac1 (129429070).
* Glutathione => Glutathione disulfide. 2 Glutathione + ROOH <=> Glutathione disulfide + H2O + ROH (R12578, EC 1.11.1.27). Catalysed by peroxiredoxin 6: prdx6 (129429660).
* Spermidine => Spermine. S-Adenosylmethioninamine + Spermidine <=> 5'-Methylthioadenosine + Spermine (R02869, EC 2.5.1.22). Catalysed by spermine synthase: sms (129424125).
* Tryparedoxin => Tryparedoxin disulfide. 2'-Deoxyribonucleoside diphosphate + Tryparedoxin disulfide + H2O <=> Ribonucleoside diphosphate + Tryparedoxin (R08363, EC 1.17.4.1). Catalysed by ribonucleoside-diphosphate reductase subunit M1: rrm1 (129423149); ribonucleoside-diphosphate reductase subunit M2: rrm2 (129429057), rrm2b (129454930), rrm2b (129455351).
* Trypanothione => Trypanothione disulfide. 2'-Deoxyribonucleoside diphosphate + Trypanothione disulfide + H2O <=> Ribonucleoside diphosphate + Trypanothione (R08364, EC 1.17.4.1). Catalysed by ribonucleoside-diphosphate reductase subunit M1: rrm1; ribonucleoside-diphosphate reductase subunit M2: rrm2, rrm2b.
* NADP+ => NADPH. Isocitrate + NADP+ <=> 2-Oxoglutarate + CO2 + NADPH + H+ (R00267, EC 1.1.1.42). Catalysed by isocitrate dehydrogenase: idh2 (129419010), idh1 (129452454), 129452455.
* NADP+ => NADPH. 6-Phospho-D-gluconate + NADP+ <=> D-Ribulose 5-phosphate + CO2 + NADPH + H+ (R01528, EC 1.1.1.44). Catalysed by 6-phosphogluconate dehydrogenase: pgd (129430761).
* NADP+ => NADPH. beta-D-Glucose 6-phosphate + NADP+ <=> D-Glucono-1,5-lactone 6-phosphate + NADPH + H+ (R02736, EC 1.1.1.363, 1.1.1.49). Catalysed by glucose-6-phosphate 1-dehydrogenase: g6pd (129430839).
* Putrescine => Spermidine. S-Adenosylmethioninamine + Putrescine <=> 5'-Methylthioadenosine + Spermidine (R01920, EC 2.5.1.16). Catalysed by spermidine synthase: srm (129430547).
* Cadaverine => Aminopropylcadaverine. S-Adenosylmethioninamine + Cadaverine <=> 5'-Methylthioadenosine + Aminopropylcadaverine (R08359, EC 2.5.1.16). Catalysed by spermidine synthase: srm.

Modules complete in this genome
* Glutathione biosynthesis, glutamate => glutathione (M00118)
